Organism: Brachypodius melanocephalos. Proteins placed by automatic annotation (unreviewed entries).

Member: glycogen(starch) synthase (EC 2.4.1.11). Genes: Gys2 (BRAATR_R06562, A0A7K7MCC2)
  [(1->4)-alpha-D-glucosyl](n) + UDP-alpha-D-glucose = [(1->4)-alpha-D-glucosyl](n+1) + UDP + H(+) [RHEA:18549]
Member: UTP--glucose-1-phosphate uridylyltransferase (EC 2.7.7.9). Genes: Ugp2 (BRAATR_R05359, A0A7K7MIA9)
  alpha-D-glucose 1-phosphate + UTP + H(+) = UDP-alpha-D-glucose + diphosphate [RHEA:19889]

Pathway: glycogen biosynthesis (glycan biosynthesis) in Brachypodius melanocephalos.
